D-Amino acid metabolism - Isoalcanivorax pacificus
KEGG pathway apac00470
Organism: Isoalcanivorax pacificus (Prokaryotes > Bacteria > other Gammaproteobacteria > Isoalcanivorax)
The steps and any description are KEGG's general ones. This genome's genes are matched to them by orthology.
Class: Metabolism > Metabolism of other amino acids

## Reactions
- D-Ornithine <=> 5-Amino-2-oxopentanoic acid. D-Ornithine + 2-Oxo acid <=> 5-Amino-2-oxopentanoic acid + D-Amino acid (R02459, EC 2.6.1.21). Catalysed by D-alanine transaminase: S7S_13680.
- D-Arginine <=> 5-Guanidino-2-oxopentanoate. D-Arginine + 2-Oxo acid <=> 5-Guanidino-2-oxopentanoate + D-Amino acid (R02924, EC 2.6.1.21). Catalysed by D-alanine transaminase: S7S_13680.
- L-Alanine <=> D-Alanine (R00401, EC 5.1.1.1). Catalysed by alanine racemase: S7S_15630.
- D-Alanine <=> Pyruvate. D-Alanine + 2-Oxoglutarate <=> Pyruvate + D-Glutamate (R01148, EC 2.6.1.21). Catalysed by D-alanine transaminase: S7S_13680.
- D-Alanine => D-Alanyl-D-alanine. ATP + 2 D-Alanine <=> ADP + Orthophosphate + D-Alanyl-D-alanine (R01150, EC 6.3.2.4). Catalysed by D-alanine-D-alanine ligase: ddl (S7S_04825).
- D-Alanine <=> Pyruvate. D-Amino acid + Pyruvate <=> 2-Oxo acid + D-Alanine (R01344, EC 2.6.1.21). Catalysed by D-alanine transaminase: S7S_13680.
- L-Aspartate <=> D-Aspartate (R00491, EC 5.1.1.13). Catalysed by aspartate racemase: S7S_01200.
- D-Glutamate => UDP-N-acetylmuramoyl-L-alanyl-D-glutamate. ATP + UDP-N-acetylmuramoyl-L-alanine + D-Glutamate <=> ADP + Orthophosphate + UDP-N-acetylmuramoyl-L-alanyl-D-glutamate (R02783, EC 6.3.2.9). Catalysed by UDP-N-acetylmuramoylalanine--D-glutamate ligase: S7S_04805.
- L-Glutamate <=> D-Glutamate (R00260, EC 5.1.1.3). Catalysed by glutamate racemase: S7S_15260.
- D-Phenylalanine <=> Phenylpyruvate. D-Phenylalanine + 2-Oxoglutarate <=> Phenylpyruvate + D-Glutamate (R01582, EC 2.6.1.21). Catalysed by D-alanine transaminase: S7S_13680.
- LL-2,6-Diaminoheptanedioate <=> meso-2,6-Diaminoheptanedioate (R02735, EC 5.1.1.7). Catalysed by diaminopimelate epimerase: S7S_01220.
- meso-2,6-Diaminoheptanedioate => L-Lysine. meso-2,6-Diaminoheptanedioate <=> L-Lysine + CO2 (R00451, EC 4.1.1.20). Catalysed by diaminopimelate decarboxylase: S7S_01255.
- D-Lysine => 6-Amino-2-oxohexanoate. D-Lysine + 2-Oxo acid <=> 6-Amino-2-oxohexanoate + D-Amino acid (R02851, EC 2.6.1.21). Catalysed by D-alanine transaminase: S7S_13680.
